Complex: Predicted complex NANS-NPC2-NUDT13
Organism: Homo sapiens
Complex Portal accession: CPX-24098

Components:
1. NPC2 (NPC intracellular cholesterol transporter 2, UniProt P61916)
2. NUDT13 (NAD(P)H pyrophosphatase NUDT13, mitochondrial, UniProt Q86X67)
3. NANS (N-acetylneuraminate-9-phosphate synthase, UniProt Q9NR45)

hu.MAP: huMAP3_10479.1
Evidence: machine learning method evidence used in automatic assertion (ECO:0008004)